One subsystem of AGORA2 Yersinia kristensenii Y231, a genome-scale metabolic model of Yersinia kristensenii Y231, version 2.01: 12 reactions and 11 genes.

- D-ribulose 5-phosphate(2-) <-> D-Arabinose 5-phosphate in the cytosol. arabinose-5-phosphate isomerase (EC 5.3.1.13), encoded by Yersinia_kristensenii_Y231__.RAST.CDS.3080.
- D-Altronate -> 2-Dehydro-3-deoxy-D-gluconate + H2O in the cytosol. altronate hydrolase (EC 4.2.1.7), encoded by Yersinia_kristensenii_Y231__.RAST.CDS.3149.
- 2-Dehydro-3-deoxy-D-gluconate + ATP -> 2-Dehydro-3-deoxy-D-gluconate 6-phosphate + ADP + H+ in the cytosol. 2-dehydro-3-deoxygluconokinase (EC 2.7.1.178, 2.7.1.45), encoded by Yersinia_kristensenii_Y231__.RAST.CDS.2473.
- L-arabinose <-> L-Ribulose in the cytosol. L-arabinose isomerase (EC 5.3.1.4), encoded by Yersinia_kristensenii_Y231__.RAST.CDS.486.
- D-glucuronate <-> D-Fructuronate in the cytosol. glucuronate isomerase (D-glucuronate) (EC 5.3.1.12), encoded by Yersinia_kristensenii_Y231__.RAST.CDS.3147.
- D-Mannonate + NAD+ <-> D-Fructuronate + H+ + NADH in the cytosol. Mannonate oxidoreductase (EC 1.1.1.57), encoded by Yersinia_kristensenii_Y231__.RAST.CDS.4118.
- D-Galacturonate <-> D-Tagaturonate in the cytosol. glucuronate isomerase (D-galacturonate) (EC 5.3.1.12), encoded by Yersinia_kristensenii_Y231__.RAST.CDS.3147.
- D-Altronate + NAD+ <-> H+ + NADH + D-Tagaturonate in the cytosol. tagaturonate reductase (EC 1.1.1.58), encoded by Yersinia_kristensenii_Y231__.RAST.CDS.3148.
- H+ + (R)-lactaldehyde + NADPH <-> (R)-propane-1,2-diol + NADP+ in the cytosol. Lacaldehyde reductase (R-propane-1,2-diol forming), NADPH (EC 1.1.1.21), encoded by Yersinia_kristensenii_Y231__.RAST.CDS.1004.
- D-Mannonate -> 2-Dehydro-3-deoxy-D-gluconate + H2O in the cytosol. D-mannonate hydrolyase (EC 4.2.1.8), encoded by Yersinia_kristensenii_Y231__.RAST.CDS.4120.
- L-Ribulose 5-phosphate <-> D-xylulose 5-phosphate(2-) in the cytosol. L-ribulose-phosphate 4-epimerase (EC 5.1.3.4), encoded by Yersinia_kristensenii_Y231__.RAST.CDS.512.
- aldehydo-D-xylose <-> D-xylulose in the cytosol. xylose isomerase (EC 5.3.1.5), encoded by Yersinia_kristensenii_Y231__.RAST.CDS.2516.

Genes: Yersinia_kristensenii_Y231__.RAST.CDS.3080, Yersinia_kristensenii_Y231__.RAST.CDS.3149, Yersinia_kristensenii_Y231__.RAST.CDS.486, Yersinia_kristensenii_Y231__.RAST.CDS.2473, Yersinia_kristensenii_Y231__.RAST.CDS.3147, Yersinia_kristensenii_Y231__.RAST.CDS.1004, Yersinia_kristensenii_Y231__.RAST.CDS.4118, Yersinia_kristensenii_Y231__.RAST.CDS.4120, Yersinia_kristensenii_Y231__.RAST.CDS.512, Yersinia_kristensenii_Y231__.RAST.CDS.3148, Yersinia_kristensenii_Y231__.RAST.CDS.2516

Subsystem: Pentose and glucuronate interconversions